Organism: Cryptococcus floricola. Proteins placed by automatic annotation (unreviewed entries).

Member: glycogen(starch) synthase (EC 2.4.1.11). Genes: B9479_007179 (A0A5D3AQ94)
  [(1->4)-alpha-D-glucosyl](n) + UDP-alpha-D-glucose = [(1->4)-alpha-D-glucosyl](n+1) + UDP + H(+) [RHEA:18549]
Other members. Genes: B9479_004759 (A0A5D3AUL8)

Pathway: glycogen biosynthesis (glycan biosynthesis) in Cryptococcus floricola.
